Teichoic acid biosynthesis in Lacticaseibacillus nasuensis JCM 17158

Class: Cell wall biogenesis. Proteins placed by automatic annotation (unreviewed entries).

Member: N-acetylglucosaminyldiphosphoundecaprenol N-acetyl-beta-D-mannosaminyltransferase (EC 2.4.1.187). Genes: FD02_GL001912 (A0A0R1JK85)
  UDP-N-acetyl-alpha-D-mannosamine + N-acetyl-alpha-D-glucosaminyl-di-trans,octa-cis-undecaprenyl diphosphate = N-acetyl-beta-D-mannosaminyl-(1->4)-N-acetyl-alpha-D-glucosaminyl di-trans,octa-cis-undecaprenyl diphosphate + UDP + H(+) [RHEA:16053]
